A KEGG organism pathway
Organism: Sciurus carolinensis (gray squirrel) (Eukaryotes > Animals > Mammals > Rodents)
Derived from the reference map by orthology, which does not show that the pathway is active here.

[Genes]
Wnt3a (124975085): wingless-type MMTV integration site family, member 3 [K00312]
Wnt3 (124978881): wingless-type MMTV integration site family, member 3 [K00312]
Hmox1 (124983108): heme oxygenase 1-like [K00510; EC 1.14.14.18]
Dnmt1 (124968943): DNA (cytosine-5)-methyltransferase 1 isoform X1 [K00558; EC 2.1.1.37]
Pik3cd (124963509): phosphatidylinositol 4,5-bisphosphate 3-kinase catalytic subunit delta isoform isoform X1 [K00922; EC 2.7.1.153]
Pik3cb (124993166): phosphatidylinositol 4,5-bisphosphate 3-kinase catalytic subunit beta isoform [K00922; EC 2.7.1.153]
Pik3ca (124993330): phosphatidylinositol 4,5-bisphosphate 3-kinase catalytic subunit alpha isoform [K00922; EC 2.7.1.153]
Pten (124984679): phosphatidylinositol 3,4,5-trisphosphate 3-phosphatase and dual-specificity protein phosphatase PTEN [K01110; EC 3.1.3.16, 3.1.3.48, 3.1.3.67]
Plcg1 (124977089): 1-phosphatidylinositol 4,5-bisphosphate phosphodiesterase gamma-1 [K01116; EC 3.1.4.11]
Plau (124984940): urokinase-type plasminogen activator-like [K01348; EC 3.4.21.73]
Mmp9 (124977457): matrix metalloproteinase-9-like [K01403; EC 3.4.24.35]
Gls (124979201): glutaminase kidney isoform, mitochondrial isoform X1 [K01425; EC 3.5.1.2]
Gls2 (124982522): glutaminase liver isoform, mitochondrial isoform X1 [K01425; EC 3.5.1.2]
Apc2 (124967865): adenomatous polyposis coli protein 2-like isoform X1 [K02085]
Apc (124986583): adenomatous polyposis coli protein isoform X1 [K02085]
Cdk6 (124990984): cyclin-dependent kinase 6 [K02091; EC 2.7.11.22]
Bcl2 (124965545): apoptosis regulator Bcl-2 [K02161]
Bcl2l2 (124978095): bcl-2-like protein 2 [K02163]
124972492: LOW QUALITY PROTEIN: caspase-3-like [K02187; EC 3.4.22.56]
Casp3 (124983898): caspase-3 isoform X1 [K02187; EC 3.4.22.56]
Fzd3 (124983712): frizzled 3 [K02329]
124973083: myeloid leukemia cell differntiation protein MCL-1 [K02539]
124973085: myeloid leukemia cell differntiation protein MCL-1 [K02539]
Mcl1 (124983474): myeloid leukemia cell differntiation protein MCL-1 [K02539]
Nfkb1 (124994613): nuclear factor NF-kappa-B p105 subunit [K02580]
Notch1 (124964328): Notch 1 [K02599]
Pik3r2 (124968815): phosphatidylinositol 3-kinase regulatory subunit beta [K02649]
Pik3r1 (124986648): phosphatidylinositol 3-kinase regulatory subunit alpha isoform X1 [K02649]
Prkca (124979014): protein kinase C alpha type isoform X1 [K02677; EC 2.7.11.13]
Hras (124958599): GTPase HRas isoform X1 [K02833]
Sos1 (124963384): son of sevenless [K03099]
124974041: son of sevenless [K03099]
Sos2 (124977045): son of sevenless [K03099]
Pdgfa (124970285): platelet-derived growth factor subunit A [K04359]
Egfr (124990601): epidermal growth factor receptor isoform X1 [K04361; EC 2.7.10.1]
Pdgfra (124995024): platelet-derived growth factor receptor alpha [K04363; EC 2.7.10.1]
Grb2 (124980188): growth factor receptor-bound protein 2 [K04364]
Raf1 (124971006): RAF proto-oncogene serine/threonine-protein kinase isoform X1 [K04366; EC 2.7.11.1]
Map2k1 (124977990): dual specificity mitogen-activated protein kinase kinase 1 [K04368; EC 2.7.12.2]
Map2k2 (124969568): dual specificity mitogen-activated protein kinase kinase 2 [K04369; EC 2.7.12.2]
Mapk3 (124970294): mitogen-activated protein kinase 3 [K04371; EC 2.7.11.24]
Mapk1 (124990635): LOW QUALITY PROTEIN: mitogen-activated protein kinase 1-like [K04371; EC 2.7.11.24]
Myc (124965808): Myc proto-oncogene protein [K04377]
Stmn1 (124961569): stathmin 1 [K04381]
Crk (124980118): C-crk adapter molecule crk [K04438]
Crkl (124991190): C-crk adapter molecule crk [K04438]
Rps6ka5 (124977339): ribosomal protein S6 kinase alpha-5 isoform X1 [K04445; EC 2.7.11.1]
Tp53 (124980281): cellular tumor antigen p53 [K04451]
Mapk7 (124980909): mitogen-activated protein kinase 7 [K04464; EC 2.7.11.24]
Crebbp (124969981): CREB-binding protein isoform X1 [K04498; EC 2.3.1.48]
Ep300 (124982357): histone acetyltransferase p300 isoform X1 [K04498; EC 2.3.1.48]
Ccnd1 (124958520): G1/S-specific cyclin-D1 [K04503]
124976920: transforming protein RhoA-like [K04513]
124989136: transforming protein RhoA-like isoform X1 [K04513]
Rhoa (124993416): transforming protein RhoA [K04513]
Rock1 (124965296): rho-associated protein kinase 1 isoform X1 [K04514; EC 2.7.11.39]
Bmpr2 (124979034): bone morphogenetic protein receptor type-2 isoform X1 [K04671; EC 2.7.11.30]
Stat3 (124978933): signal transducer and activator of transcription 3 [K04692]
Socs1 (124970442): suppressor of cytokine signaling 1 [K04694]
Pim1 (124989749): serine/threonine-protein kinase pim-1 [K04702; EC 2.7.11.1]
124992943: serine/threonine-protein kinase pim-1-like [K04702; EC 2.7.11.1]
Atm (124958109): LOW QUALITY PROTEIN: serine-protein kinase ATM-like [K04728; EC 2.7.11.1]
Erbb2 (124979806): receptor tyrosine-protein kinase erbB-2 isoform X1 [K05083; EC 2.7.10.1]
Erbb3 (124983061): receptor tyrosine-protein kinase erbB-3 [K05084; EC 2.7.10.1]
124986803: platelet-derived growth factor receptor beta isoform X1 [K05089; EC 2.7.10.1]
Fgfr3 (124995087): fibroblast growth factor receptor 3 isoform X1 [K05094; EC 2.7.10.1]
Met (124990426): hepatocyte growth factor receptor [K05099; EC 2.7.10.1]
Vegfa (124988567): vascular endothelial growth factor A [K05448]
124966421: ephrin-A [K05462]
Efna2 (124969343): ephrin-A [K05462]
Efna5 (124987247): ephrin-A [K05462]
Efna1 (124990608): ephrin-A [K05462]
Efna3 (124992767): ephrin-A [K05462]
Efna4 (124992967): ephrin-A [K05462]
Abcb1 (124990336): ATP-dependent translocase ABCB1 isoform X1 [K05658; EC 7.6.2.2]
Abcc1 (124969831): multidrug resistance-associated protein 1 [K05665; EC 7.6.2.3]
Pak4 (124967383): serine/threonine-protein kinase PAK 4 isoform X1 [K05734; EC 2.7.11.1]
Rdx (124958285): radixin isoform X1 [K05762]
124970970: radixin-like [K05762]
Plcg2 (124966613): 1-phosphatidylinositol 4,5-bisphosphate phosphodiesterase gamma-2 [K05859; EC 3.1.4.11]
Cdc25b (124975972): M-phase inducer phosphatase 2 isoform X1 [K05866; EC 3.1.3.48]
Cdc25c (124987233): M-phase inducer phosphatase 3-like isoform X1 [K05867; EC 3.1.3.48]
Hdac1 (124960595): histone deacetylase 1 [K06067; EC 3.5.1.98]
Hdac2 (124988795): histone deacetylase 2 [K06067; EC 3.5.1.98]
Tnn (124962092): tenascin-N-like [K06252]
Tnr (124962155): tenascin-R isoform X1 [K06252]
Cd44 (124960186): CD44 antigen-like isoform X1 [K06256]
Shc1 (124982298): SHC-transforming protein 1 [K06279]
Itga5 (124983277): LOW QUALITY PROTEIN: integrin alpha-5-like [K06484]
Itgb3 (124981113): integrin beta-3-like [K06493]
Abl1 (124965033): tyrosine-protein kinase ABL1 isoform X1 [K06619; EC 2.7.10.2]
E2f3 (124988927): transcription factor E2F3 [K06620]
124964288: cyclin-dependent kinase inhibitor 2A [K06621]
Cdkn1b (124983239): cyclin-dependent kinase inhibitor 1B [K06624]
Cdkn1a (124989493): cyclin-dependent kinase inhibitor 1A [K06625]
Ccne1 (124967069): G1\/S-specific cyclin-E1 [K06626]
Ccne2 (124977262): G1\/S-specific cyclin-E2 isoform X1 [K06626]
124971738: E3 ubiquitin-protein ligase Mdm2-like [K06643; EC 2.3.2.27]
Mdm2 (124983594): E3 ubiquitin-protein ligase Mdm2 isoform X1 [K06643; EC 2.3.2.27]
Cdc25a (124969415): M-phase inducer phosphatase 1 isoform X1 [K06645; EC 3.1.3.48]
Irs2 (124984569): insulin receptor substrate 2 [K07187]
Mtor (124979992): serine/threonine-protein kinase mTOR [K07203; EC 2.7.11.1]
Rptor (124979635): LOW QUALITY PROTEIN: regulatory-associated protein of mTOR-like [K07204]
Ikbkb (124983354): inhibitor of nuclear factor kappa-B kinase subunit beta isoform X1 [K07209; EC 2.7.11.10]
124962692: cytochrome P450 1B1 isoform X1 [K07410; EC 1.14.14.1]
124978047: 1,25-dihydroxyvitamin D(3) 24-hydroxylase, mitochondrial isoform X1 [K07436; EC 1.14.15.16]
Vim (124962020): vimentin [K07606]
Kras (124982118): GTPase KRas isoform X1 [K07827]
124991017: GTPase KRas-like [K07827]
Nras (124962389): GTPase NRas [K07828]
Mmp16 (124961852): matrix metalloproteinase-16 [K07996; EC 3.4.24.-]
Ezr (124988473): ezrin [K08007]
Ddit4 (124984351): DNA-damage-inducible transcript 4 [K08270]
St14 (124959774): suppressor of tumorigenicity 14 protein homolog [K08670; EC 3.4.21.109]
Hmga2 (124983328): high mobility group protein HMGI-C [K09283]
Hoxd10 (124980175): homrobox protein Hox-D10 [K09295]
Zeb1 (124961477): zinc finger homeobox protein 1 [K09299]
E2f2 (124990231): transcription factor E2F2 [K09389]
Rassf1 (124992902): Ras association domain-containing protein 1 [K09850]
Mdm4 (124961541): protein Mdm4 isoform X1 [K10127]
Serpinb5 (124965864): serpin B5 [K10139]
Ccng1 (124987256): cyclin-G1 [K10145]
Tp63 (124992648): tumor protein p63 [K10149]
Ccnd2 (124982598): G1/S-specific cyclin-D2 [K10151]
Tpm1 (124977625): tropomyosin alpha-1 chain isoform X1 [K10373]
Ube2i (124970398): SUMO-conjugating enzyme UBC9 isoform X1 [K10577]
Brca1 (124979164): breast cancer type 1 susceptibility protein homolog isoform X1 [K10605; EC 2.3.2.27]
Hdac4 (124979133): histone deacetylase 4 isoform X1 [K11406; EC 3.5.1.98]
Hdac5 (124979663): histone deacetylase 5 isoform X1 [K11406; EC 3.5.1.98]
Sirt1 (124985129): NAD-dependent protein deacetylase sirtuin-1 isoform X1 [K11411; EC 2.3.1.286]
Ezh2 (124991619): histone-lysine N-methyltransferase EZH2 isoform X1 [K11430; EC 2.1.1.356]
124960543: polycomb complex protein BMI-1-like [K11459]
Bmi1 (124961791): polycomb complex protein BMI-1 [K11459]
Dicer1 (124972325): endoribonuclease Dicer isoform X1 [K11592; EC 3.1.26.-]
Ptgs2 (124962420): prostaglandin G/H synthase 2 [K11987; EC 1.14.99.1]
Trim71 (124969376): E3 ubiquitin-protein ligase TRIM71 [K12035; EC 2.3.2.27]
Marcks (124989065): myristoylated alanine-rich C-kinase substrate [K12561]
Hnrnpk (124964202): heterogeneous nuclear ribonucleoprotein K [K12886]
Tgfb2 (124962328): transforming growth factor beta-2 [K13376]
Slc7a1 (124984913): solute carrier family 7 (cationic amino acid transporter), member 1 [K13863]
124974602: bcl-2 homologous antagonist/killer-like [K14021]
124988289: bcl-2 homologous antagonist/killer-like [K14021]
Bak1 (124988679): bcl-2 homologous antagonist/killer [K14021]
Slc45a3 (124961859): solute carrier family 45, member 3 [K15379]
Irs1 (124979751): insulin receptor substrate 1 [K16172]
Thbs1 (124976726): thrombospondin-1 isoform X1 [K16857]
Pdcd4 (124984760): programmed cell death protein 4 [K16865]
Timp3 (124983468): metalloproteinase inhibitor 3 [K16866]
Spry2 (124985896): protein sprouty homolog 2 [K17383]
Pdgfb (124982576): platelet-derived growth factor subunit B [K17386]
Kif23 (124970485): kinesin-like protein KIF23 isoform X1 [K17387]
124980947: LOW QUALITY PROTEIN: kinesin-like protein KIF23 [K17387]
124958436: sororin [K17390]
Cdca5 (124958883): sororin-like [K17390]
124988132: LOW QUALITY PROTEIN: sororin-like [K17390]
Igf2bp1 (124980363): insulin-like growth factor 2 mRNA-binding protein 1 [K17391]
Dnmt3a (124962812): LOW QUALITY PROTEIN: DNA (cytosine-5)-methyltransferase 3A-like [K17398; EC 2.1.1.37]
124973822: LOW QUALITY PROTEIN: DNA (cytosine-5)-methyltransferase 3B-like [K17398; EC 2.1.1.37]
124974418: LOW QUALITY PROTEIN: DNA (cytosine-5)-methyltransferase 3B-like [K17398; EC 2.1.1.37]
Dnmt3b (124976791): DNA (cytosine-5)-methyltransferase 3B isoform X1 [K17398; EC 2.1.1.37]
Zfpm2 (124990760): zinc finger protein ZFPM2 [K17442]
Shc4 (124978227): SHC-transforming protein 4 [K17449]
E2f1 (124977154): transcription factor E2F1 [K17454]
Bmf (124970609): Bcl-2-modifying factor [K17460]
Reck (124964075): reversion-inducing-cysteine-rich protein with kazal motifs [K17461]
Prkce (124962983): protein kinase C epsilon type isoform X1 [K18050; EC 2.7.11.13]
Prkcb (124970211): LOW QUALITY PROTEIN: protein kinase C beta type-like [K19662; EC 2.7.11.13]
Prkcg (124967611): protein kinase C gamma type [K19663; EC 2.7.11.13]
Notch2 (124982689): neurogenic locus notch homolog protein 2 isoform X1 [K20994]
Notch3 (124968760): Notch 3 [K20995]
Notch4 (124988287): Notch 4 [K20996]
Fscn1 (124970277): fascin [K23551]
Zeb2 (124980354): zinc finger homeobox protein 2 [K23560]
Sox4 (124988661): transcription factor SOX4 (SOX group C) [K23581]
Foxp1 (124971077): forkhead box protein P1 [K23582]

This pathway is MicroRNAs in cancer - Sciurus carolinensis (gray squirrel).
KEGG pathway ncar05206
Class: Human Diseases > Cancer: overview
